A KEGG organism pathway
Organism: Roseimaritima multifibrata (Prokaryotes > Bacteria > Planctomycetota > Roseimaritima)
Derived from the reference map by orthology, which does not show that the pathway is active here.

Reactions:
* L-Selenocysteine => L-Alanine + Hydrogen selenide. L-Selenocysteine + Reduced acceptor <=> Hydrogen selenide + L-Alanine + Acceptor (R03599, EC 4.4.1.16). Catalysed by cysteine desulfurase / selenocysteine lyase: csd_2 (FF011L_21230).
* L-Seryl-tRNA(Sec) + Selenophosphoric acid => L-Selenocysteinyl-tRNA(Sec). L-Seryl-tRNA(Sec) + Selenophosphoric acid <=> L-Selenocysteinyl-tRNA(Sec) + Orthophosphate (R08219, EC 2.9.1.1). Catalysed by L-seryl-tRNA(Ser) seleniumtransferase: selA (FF011L_15650).
* Selenate => Adenylyl selenate. ATP + Selenate <=> Diphosphate + Adenylyl selenate (R04929, EC 2.7.7.4). Catalysed by bifunctional enzyme CysN/CysC: cysNC_1 (FF011L_02480), cysNC_2 (FF011L_18770); sulfate adenylyltransferase subunit 2: cysD_1 (FF011L_02490), cysD_2 (FF011L_18780).
* L-Selenocysteine => L-Selenocystathionine. O-Phosphorylhomoserine + L-Selenocysteine <=> L-Selenocystathionine + Orthophosphate (R04944, EC 2.5.1.48). Catalysed by cystathionine gamma-synthase: mdeA (FF011L_15170), metC (FF011L_15180).
* Selenohomocysteine => L-Selenomethionine. Selenohomocysteine + 5-Methyltetrahydropteroyltri-L-glutamate <=> L-Selenomethionine + Tetrahydropteroyltri-L-glutamate (R09365, EC 2.1.1.13). Catalysed by 5-methyltetrahydrofolate--homocysteine methyltransferase: metH (FF011L_08260).
* L-Selenomethionine => Selenomethionyl-tRNA(Met). ATP + L-Selenomethionine + tRNA(Met) <=> AMP + Diphosphate + Selenomethionyl-tRNA(Met) (R04773, EC 6.1.1.10). Catalysed by methionyl-tRNA synthetase: metG (FF011L_14680).
* L-Selenocysteine => L-Selenocystathionine. O-Succinyl-L-homoserine + L-Selenocysteine <=> L-Selenocystathionine + Succinate (R04946, EC 2.5.1.48). Catalysed by cystathionine gamma-synthase: mdeA, metC.
* Selenite => Hydrogen selenide. Hydrogen selenide + 3 NADP+ + 3 H2O <=> Selenite + 3 NADPH + 5 H+ (R03596, EC 1.8.1.9). Catalysed by thioredoxin reductase (NADPH): trxB (FF011L_35880).
* Methylselenic acid => Methaneselenol. 2 NADPH + 2 H+ + Methylselenic acid <=> 2 NADP+ + 2 H2O + Methaneselenol (R09372, EC 1.8.1.9). Catalysed by thioredoxin reductase (NADPH): trxB.

The pathway described above: Selenocompound metabolism - Roseimaritima multifibrata
KEGG pathway rml00450
Class: Metabolism > Metabolism of other amino acids
